# Photosynthesis > calvin cycle > ribulose-1,5-bisphosphat carboxylase/oxygenase (RuBisCo) activity > RuBisCo regulation > ATP-dependent activase (RCA)

Organism: Olea europaea
Source: MapMan bin assignment (PLAZA 5.0)

Genes assigned to this bin (3):
- Oeu006880.1
- Oeu009486.1
- Oeu031349.1

Identifier: 1.2.1.3.2
Parent bin: Photosynthesis > calvin cycle > ribulose-1,5-bisphosphat carboxylase/oxygenase (RuBisCo) activity > RuBisCo regulation
